# Photosynthesis > photophosphorylation > chlororespiration > NADH dehydrogenase-like (NDH) complex > subcomplex A > component NdhJ

Organism: Hordeum vulgare
Source: MapMan bin assignment (PLAZA 5.0)

Genes assigned to this bin (1):
- Horvu_MOREX_Un01G060100

Identifier: 1.1.8.1.2.3
Parent bin: Photosynthesis > photophosphorylation > chlororespiration > NADH dehydrogenase-like (NDH) complex > subcomplex A
